Isopentenyl diphosphate biosynthesis via mevalonate pathway in Natrinema pellirubrum DSM 15624

Class: Isoprenoid biosynthesis. Proteins placed by automatic annotation (unreviewed entries).

Sub-pathway: isopentenyl diphosphate from (R)-mevalonate
Step 1 of 3: mevalonate kinase (EC 2.7.1.36). Genes: mvk (C488_13985, L0JLW5)
  (R)-mevalonate + ATP = (R)-5-phosphomevalonate + ADP + H(+) [RHEA:17065]
